Organism: Streptomyces mexicanus. Proteins placed by automatic annotation (unreviewed entries).

Other members. Genes: pafA (H1R13_17455, A0A7X1I2X9)

Pathway: protein pupylation (protein modification) in Streptomyces mexicanus.
